Organism: Anseongella ginsenosidimutans. Proteins placed by automatic annotation (unreviewed entries).

Sub-pathway: CDP-diacylglycerol from sn-glycerol 3-phosphate
Step 3 of 3: phosphatidate cytidylyltransferase (EC 2.7.7.41). Genes: EDD80_10289 (A0A4R3KU53)
  a 1,2-diacyl-sn-glycero-3-phosphate + CTP + H(+) = a CDP-1,2-diacyl-sn-glycerol + diphosphate [RHEA:16229]

Pathway: CDP-diacylglycerol biosynthesis (phospholipid metabolism) in Anseongella ginsenosidimutans.
